Pentose phosphate pathway in Klebsiella oxytoca ERR2221287
Subsystem of AGORA2 Klebsiella oxytoca ERR2221287, a genome-scale metabolic model of Klebsiella oxytoca ERR2221287, version 2.01. It holds 29 reactions and 52 genes.
Reactions are grouped by the subsystem they have in other AGORA2 strains.

1. 5-dehydro-D-gluconate reductase, EC 1.1.1.69
   5-Dehydro-D-gluconate + H+ + NADPH <-> D-gluconate + NADP+  (cytoplasm)
   Genes: ERR2221287.contigs.RAST.CDS.2940
   MetaNetX MNXR7181

2. D-Glucono-1,5-lactone lactonohydrolase, EC 3.1.1.17
   Gluconolactone + H2O <-> D-gluconate + H+  (cytoplasm)
   Genes: ERR2221287.contigs.RAST.CDS.5544
   MetaNetX MNXR5689

3. Gluconate dehydratase, EC 4.2.1.39
   D-gluconate -> 2-Dehydro-3-deoxy-D-gluconate + H2O  (cytoplasm)
   Genes: ERR2221287.contigs.RAST.CDS.1125
   MetaNetX MNXR7637

4. gluconokinase, EC 2.7.1.12
   ATP + D-gluconate -> 6-Phospho-D-gluconate + ADP + H+  (cytoplasm)
   Genes: ERR2221287.contigs.RAST.CDS.5328
   Rhea 19436; KEGG R01737; MetaNetX MNXR100390

5. 6-phosphogluconate dehydratase, EC 4.2.1.12
   6-Phospho-D-gluconate -> 2-Dehydro-3-deoxy-D-gluconate 6-phosphate + H2O  (cytoplasm)
   Genes: ERR2221287.contigs.RAST.CDS.116
   MetaNetX MNXR1874

6. 2-dehydro-3-deoxy-phosphogluconate aldolase, EC 4.1.2.14
   2-Dehydro-3-deoxy-D-gluconate 6-phosphate -> Glyceraldehyde 3-phosphate + Pyruvate  (cytoplasm)

7. 2-Deoxy-D-ribose-5-phosphate acetaldehyde-lyase, EC 4.1.2.4
   2-deoxy-D-ribose 5-phosphate(2-) <-> Acetaldehyde + Glyceraldehyde 3-phosphate  (cytoplasm)
   Genes: ERR2221287.contigs.RAST.CDS.2403 or ERR2221287.contigs.RAST.CDS.1879
   MetaNetX MNXR50871

8. Transaldolase, EC 2.2.1.2
   Glyceraldehyde 3-phosphate + Sedoheptulose 7-phosphate <-> D-Erythrose 4-phosphate + D-Fructose 6-phosphate  (cytoplasm)
   Genes: ERR2221287.contigs.RAST.CDS.638 or ERR2221287.contigs.RAST.CDS.2429 or ERR2221287.contigs.RAST.CDS.535
   KEGG R01827; MetaNetX MNXR104715

9. Sedoheptulose 1,7-bisphosphate D-glyceraldehyde-3-phosphate-lyase, EC 4.1.2.13
   Sedoheptulose 1,7-bisphosphate <-> Dihydroxyacetone phosphate + D-Erythrose 4-phosphate  (cytoplasm)
   Genes: ERR2221287.contigs.RAST.CDS.2913 or ERR2221287.contigs.RAST.CDS.1983 or ERR2221287.contigs.RAST.CDS.763 or ERR2221287.contigs.RAST.CDS.2116
   MetaNetX MNXR2186

10. Transketolase, EC 2.2.1.1
   D-Erythrose 4-phosphate + D-xylulose 5-phosphate(2-) <-> D-Fructose 6-phosphate + Glyceraldehyde 3-phosphate  (cytoplasm)
   Genes: ERR2221287.contigs.RAST.CDS.1361 or ERR2221287.contigs.RAST.CDS.11 or ERR2221287.contigs.RAST.CDS.1859 or ERR2221287.contigs.RAST.CDS.639 or ERR2221287.contigs.RAST.CDS.4783 or ERR2221287.contigs.RAST.CDS.2270 or ERR2221287.contigs.RAST.CDS.1026 or ERR2221287.contigs.RAST.CDS.4673 or ERR2221287.contigs.RAST.CDS.4672 or ERR2221287.contigs.RAST.CDS.2269 or ERR2221287.contigs.RAST.CDS.4784 or ERR2221287.contigs.RAST.CDS.1027
   KEGG R01830; MetaNetX MNXR104869

11. Transketolase, EC 2.2.1.1
   alpha-D-Ribose 5-phosphate + D-xylulose 5-phosphate(2-) <-> Glyceraldehyde 3-phosphate + Sedoheptulose 7-phosphate  (cytoplasm)
   Genes: ERR2221287.contigs.RAST.CDS.1859 or ERR2221287.contigs.RAST.CDS.639 or ERR2221287.contigs.RAST.CDS.1361 or ERR2221287.contigs.RAST.CDS.11 or ERR2221287.contigs.RAST.CDS.4783 or ERR2221287.contigs.RAST.CDS.2270 or ERR2221287.contigs.RAST.CDS.1026 or ERR2221287.contigs.RAST.CDS.4673 or ERR2221287.contigs.RAST.CDS.4784 or ERR2221287.contigs.RAST.CDS.2269 or ERR2221287.contigs.RAST.CDS.4672 or ERR2221287.contigs.RAST.CDS.1027
   MetaNetX MNXR104868

12. ATPSedoheptulose 7-phosphate 1-phosphotransferase, EC 2.7.1.11
   ATP + Sedoheptulose 7-phosphate -> ADP + H+ + Sedoheptulose 1,7-bisphosphate  (cytoplasm)
   Genes: ERR2221287.contigs.RAST.CDS.512 or ERR2221287.contigs.RAST.CDS.475
   MetaNetX MNXR4174

13. Phosphogluconate Dehydrogenase, EC 1.1.1.351, 1.1.1.44
   6-Phospho-D-gluconate + NADP+ -> CO2 + NADPH + D-ribulose 5-phosphate(2-)  (cytoplasm)
   Genes: ERR2221287.contigs.RAST.CDS.2053
   Rhea 10119; KEGG R01528; MetaNetX MNXR100389

14. Ribulose 5-Phosphate 3-Epimerase, EC 5.1.3.1
   D-ribulose 5-phosphate(2-) <-> D-xylulose 5-phosphate(2-)  (cytoplasm)
   Genes: ERR2221287.contigs.RAST.CDS.1883 or ERR2221287.contigs.RAST.CDS.5290 or ERR2221287.contigs.RAST.CDS.1923
   KEGG R01529; MetaNetX MNXR104083

15. Ribose-5-Phosphate Isomerase, EC 5.3.1.6
   alpha-D-Ribose 5-phosphate <-> D-ribulose 5-phosphate(2-)  (cytoplasm)
   Genes: ERR2221287.contigs.RAST.CDS.1973 or ERR2221287.contigs.RAST.CDS.3318 or ERR2221287.contigs.RAST.CDS.637 or ERR2221287.contigs.RAST.CDS.1928
   MetaNetX MNXR104084

16. phosphogluconate dehydrogenase, NAD-dependent
   6-Phospho-D-gluconate + NAD+ -> CO2 + NADH + D-ribulose 5-phosphate(2-)  (cytoplasm)
   Genes: ERR2221287.contigs.RAST.CDS.2053
   MetaNetX MNXR22552

17. Deoxyribokinase, EC 2.7.1.15
   ATP + 2-deoxy-D-ribose -> 2-deoxy-D-ribose 5-phosphate(2-) + ADP + H+  (cytoplasm)
   Genes: ERR2221287.contigs.RAST.CDS.5717 or ERR2221287.contigs.RAST.CDS.2912 or ERR2221287.contigs.RAST.CDS.1884 or ERR2221287.contigs.RAST.CDS.2550 or ERR2221287.contigs.RAST.CDS.4466
   Rhea 30874; KEGG R02750; MetaNetX MNXR97781

18. 2-Deoxy-D-Ribose 1-Phosphate 1, 5-Phosphomutase Ec:5.4.2.7
   2-Deoxy-D-ribose 1-phosphate <-> 2-deoxy-D-ribose 5-phosphate(2-)  (cytoplasm)
   Genes: ERR2221287.contigs.RAST.CDS.2405
   MetaNetX MNXR4396

19. beta-D-Glucose-6-phosphateNADP+ 1-oxoreductase, EC 1.1.1.49
   beta-D-glucose 6-phosphate + NADP+ <-> 6-phospho-D-glucono-1,5-lactone + H+ + NADPH  (cytoplasm)
   Genes: ERR2221287.contigs.RAST.CDS.115
   MetaNetX MNXR2456

20. 6-Phosphogluconolactonase, EC 3.1.1.31
   6-phospho-D-glucono-1,5-lactone + H2O -> 6-Phospho-D-gluconate + H+  (cytoplasm)
   Genes: ERR2221287.contigs.RAST.CDS.4624
   Rhea 12559; KEGG R02035; MetaNetX MNXR102539

21. glucose 6-phosphate dehydrogenase
   D-Glucose 6-phosphate + NADP+ -> 6-phospho-D-glucono-1,5-lactone + H+ + NADPH  (cytoplasm)
   Genes: ERR2221287.contigs.RAST.CDS.115

22. Glucose dehydrogenase (ubiquinone-8 as acceptor), periplasmatic
   D-glucose [periplasm] + H2O [periplasm] + Ubiquinone-8 [cytoplasm] -> D-gluconate [periplasm] + H+ [periplasm] + Ubiquinol-8 [cytoplasm]

23. Phosphopentomutase, EC 5.4.2.-, 5.4.2.2, 5.4.2.7
   alpha-D-Ribose 1-phosphate <-> alpha-D-Ribose 5-phosphate  (cytoplasm)
   Genes: ERR2221287.contigs.RAST.CDS.2405
   MetaNetX MNXR103115

24. Phosphoribosylpyrophosphate Synthetase, EC 2.7.6.1
   ATP + alpha-D-Ribose 5-phosphate <-> AMP + H+ + 5-Phospho-alpha-D-ribose 1-diphosphate  (cytoplasm)
   Genes: ERR2221287.contigs.RAST.CDS.3980
   MetaNetX MNXR103215

25. Ribokinase, EC 2.7.1.15
   ATP + D-ribose -> ADP + H+ + alpha-D-Ribose 5-phosphate  (cytoplasm)
   Genes: ERR2221287.contigs.RAST.CDS.1884 or ERR2221287.contigs.RAST.CDS.2912 or ERR2221287.contigs.RAST.CDS.5717 or ERR2221287.contigs.RAST.CDS.2550 or ERR2221287.contigs.RAST.CDS.4466
   MetaNetX MNXR103431

26. D-Ribulokinase, EC 2.7.1.47
   ATP + D-ribulose -> ADP + H+ + D-ribulose 5-phosphate(2-)  (cytoplasm)
   Genes: ERR2221287.contigs.RAST.CDS.1499 or ERR2221287.contigs.RAST.CDS.2115

27. L-ribulokinase (L-ribulose), EC 2.7.1.16
   ATP + L-Ribulose -> ADP + H+ + L-Ribulose 5-phosphate  (cytoplasm)
   Genes: ERR2221287.contigs.RAST.CDS.1499
   MetaNetX MNXR5448

28. Xylitol Dehydrogenase (D-Xyulose-Forming), EC 1.1.1.9
   NAD+ + xylitol <-> H+ + NADH + D-xylulose  (cytoplasm)
   Genes: ERR2221287.contigs.RAST.CDS.4542
   MetaNetX MNXR84426

29. Xylulokinase, EC 2.7.1.17
   ATP + D-xylulose -> ADP + H+ + D-xylulose 5-phosphate(2-)  (cytoplasm)
   Genes: ERR2221287.contigs.RAST.CDS.1878 or ERR2221287.contigs.RAST.CDS.5127 or ERR2221287.contigs.RAST.CDS.2110 or ERR2221287.contigs.RAST.CDS.5487
   KEGG R01639; MetaNetX MNXR105255

Genes: ERR2221287.contigs.RAST.CDS.2940, ERR2221287.contigs.RAST.CDS.5717, ERR2221287.contigs.RAST.CDS.2912, ERR2221287.contigs.RAST.CDS.1884, ERR2221287.contigs.RAST.CDS.2550, ERR2221287.contigs.RAST.CDS.4466, ERR2221287.contigs.RAST.CDS.2403, ERR2221287.contigs.RAST.CDS.1879, ERR2221287.contigs.RAST.CDS.116, ERR2221287.contigs.RAST.CDS.2913, ERR2221287.contigs.RAST.CDS.1983, ERR2221287.contigs.RAST.CDS.763, ERR2221287.contigs.RAST.CDS.2116, ERR2221287.contigs.RAST.CDS.5544, ERR2221287.contigs.RAST.CDS.115, ERR2221287.contigs.RAST.CDS.1125, ERR2221287.contigs.RAST.CDS.2053, ERR2221287.contigs.RAST.CDS.5328, ERR2221287.contigs.RAST.CDS.512, ERR2221287.contigs.RAST.CDS.475, ERR2221287.contigs.RAST.CDS.4624, ERR2221287.contigs.RAST.CDS.2405, ERR2221287.contigs.RAST.CDS.3980, ERR2221287.contigs.RAST.CDS.1499, ERR2221287.contigs.RAST.CDS.2115, ERR2221287.contigs.RAST.CDS.1883, ERR2221287.contigs.RAST.CDS.5290, ERR2221287.contigs.RAST.CDS.1923, ERR2221287.contigs.RAST.CDS.1973, ERR2221287.contigs.RAST.CDS.3318, ERR2221287.contigs.RAST.CDS.637, ERR2221287.contigs.RAST.CDS.1928, ERR2221287.contigs.RAST.CDS.638, ERR2221287.contigs.RAST.CDS.2429, ERR2221287.contigs.RAST.CDS.535, ERR2221287.contigs.RAST.CDS.1859, ERR2221287.contigs.RAST.CDS.639, ERR2221287.contigs.RAST.CDS.1361, ERR2221287.contigs.RAST.CDS.11, ERR2221287.contigs.RAST.CDS.4783, ERR2221287.contigs.RAST.CDS.2270, ERR2221287.contigs.RAST.CDS.1026, ERR2221287.contigs.RAST.CDS.4673, ERR2221287.contigs.RAST.CDS.4784, ERR2221287.contigs.RAST.CDS.2269, ERR2221287.contigs.RAST.CDS.4672, ERR2221287.contigs.RAST.CDS.1027, ERR2221287.contigs.RAST.CDS.1878, ERR2221287.contigs.RAST.CDS.5127, ERR2221287.contigs.RAST.CDS.2110, ERR2221287.contigs.RAST.CDS.5487, ERR2221287.contigs.RAST.CDS.4542